# Riboflavin metabolism - Fusobacterium hwasookii
KEGG pathway fhw00740
Organism: Fusobacterium hwasookii (Prokaryotes > Bacteria > Fusobacteriota > Fusobacterium)
Projected from a reference pathway through KEGG orthologs, so not all of it need apply to this organism.
Class: Metabolism > Metabolism of cofactors and vitamins

Riboflavin biosynthesis, plants and bacteria, GTP => riboflavin/FMN/FAD (module M00125, partly present)
(1) GTP => 2,5-Diamino-6-(5-phospho-D-ribosylamino)pyrimidin-4(3H)-one. GTP + 4 H2O <=> Formate + 2,5-Diamino-6-(5-phospho-D-ribosylamino)pyrimidin-4(3H)-one + 2 Orthophosphate (R00425, EC 3.5.4.25). Catalysed by 3,4-dihydroxy 2-butanone 4-phosphate synthase / GTP cyclohydrolase II: RN87_04210.
(2) 2,5-Diamino-6-(5-phospho-D-ribosylamino)pyrimidin-4(3H)-one => 5-Amino-6-(5'-phosphoribosylamino)uracil. 2,5-Diamino-6-(5-phospho-D-ribosylamino)pyrimidin-4(3H)-one + H2O <=> 5-Amino-6-(5'-phosphoribosylamino)uracil + Ammonia (R03459, EC 3.5.4.26). Catalysed by diaminohydroxyphosphoribosylaminopyrimidine deaminase / 5-amino-6-(5-phosphoribosylamino)uracil reductase: RN87_04220.
(3) 5-Amino-6-(5'-phosphoribosylamino)uracil => 5-Amino-6-(5'-phospho-D-ribitylamino)uracil. 5-Amino-6-(5'-phospho-D-ribitylamino)uracil + NADP+ <=> 5-Amino-6-(5'-phosphoribosylamino)uracil + NADPH + H+ (R03458, EC 1.1.1.193). Catalysed by diaminohydroxyphosphoribosylaminopyrimidine deaminase / 5-amino-6-(5-phosphoribosylamino)uracil reductase: RN87_04220.
(4) 5-Amino-6-(5'-phospho-D-ribitylamino)uracil => 5-Amino-6-(1-D-ribitylamino)uracil. Reaction R07280. No gene is listed for this step.
(5) New starting compound: D-Ribulose 5-phosphate => L-3,4-Dihydroxybutan-2-one 4-phosphate. D-Ribulose 5-phosphate <=> L-3,4-Dihydroxybutan-2-one 4-phosphate + Formate (R07281, EC 4.1.99.12). Catalysed by 3,4-dihydroxy 2-butanone 4-phosphate synthase / GTP cyclohydrolase II: RN87_04210.
(6) 5-Amino-6-(1-D-ribitylamino)uracil + L-3,4-Dihydroxybutan-2-one 4-phosphate => 6,7-Dimethyl-8-(D-ribityl)lumazine. 5-Amino-6-(1-D-ribitylamino)uracil + L-3,4-Dihydroxybutan-2-one 4-phosphate <=> 6,7-Dimethyl-8-(D-ribityl)lumazine + 2 H2O + Orthophosphate (R04457, EC 2.5.1.78). Catalysed by 6,7-dimethyl-8-ribityllumazine synthase: ribH (RN87_04225).
(7) 6,7-Dimethyl-8-(D-ribityl)lumazine => Riboflavin. 2 6,7-Dimethyl-8-(D-ribityl)lumazine <=> Riboflavin + 5-Amino-6-(1-D-ribitylamino)uracil (R00066, EC 2.5.1.9). Catalysed by riboflavin synthase: RN87_04215.
(8) Riboflavin => FMN. ATP + Riboflavin <=> ADP + FMN (R00549, EC 2.7.1.26). Catalysed by riboflavin kinase / FMN adenylyltransferase: RN87_06425.
(9) FMN => FAD. ATP + FMN <=> Diphosphate + FAD (R00161, EC 2.7.7.2). Catalysed by riboflavin kinase / FMN adenylyltransferase: RN87_06425.

Further reactions
* Dimethylallyl diphosphate => Dimethylallyl phosphate. Dimethylallyl diphosphate + H2O <=> Dimethylallyl phosphate + Orthophosphate (R12896, EC 3.6.1.-). Catalysed by ADP-ribose diphosphatase: RN87_07005, RN87_07610.
